(R)-mevalonate biosynthesis in Diplocarpon coronariae

Class: Metabolic intermediate biosynthesis. Proteins placed by automatic annotation (unreviewed entries).

Sub-pathway: (R)-mevalonate from acetyl-CoA
Step 3 of 3: hydroxymethylglutaryl-CoA reductase (NADPH) (EC 1.1.1.34). Genes: B2J93_9139 (A0A218YT31)
  (R)-mevalonate + 2 NADP(+) + CoA = (3S)-3-hydroxy-3-methylglutaryl-CoA + 2 NADPH + 2 H(+) [RHEA:15989]
